One subsystem of Chlorella Ohadii GEM (fayazsoleymani/c_ohadii_GEM), a genome-scale metabolic model of Chlorella ohadii: 3 reactions and 1 gene.

- (R)-norreticuline + S-adenosyl-L-methionine => S-adenosyl-L-homocysteine + (R)-reticuline in the cytoplasm. S-adenosyl-L-methionine:(R)-norreticuline N- methyltransferase, encoded by KAI7836602.1.
- deacetylipecoside => Demethylalangiside in the cytoplasm. rxn04116, no gene assigned.
- deacetylisoipecoside => Demethylisoalangiside in the cytoplasm. rxn04118, no gene assigned.

Subsystem: Isoquinoline alkaloid biosynthesis